L-tryptophan biosynthesis in Protaetiibacter larvae

Class: Amino-acid biosynthesis. Proteins placed by automatic annotation (unreviewed entries).

Sub-pathway: L-tryptophan from chorismate
Step 2 of 5: anthranilate phosphoribosyltransferase (EC 2.4.2.18). Genes: trpD (FLP23_08260, A0A5C1Y8C2)
  N-(5-phospho-beta-D-ribosyl)anthranilate + diphosphate = 5-phospho-alpha-D-ribose 1-diphosphate + anthranilate [RHEA:11768]
Step 4 of 5: indole-3-glycerol-phosphate synthase (EC 4.1.1.48). Genes: trpC (FLP23_08840, A0A5C1Y7M9)
  1-(2-carboxyphenylamino)-1-deoxy-D-ribulose 5-phosphate + H(+) = (1S,2R)-1-C-(indol-3-yl)glycerol 3-phosphate + CO2 + H2O [RHEA:23476]
Step 5 of 5: tryptophan synthase (EC 4.2.1.20). Genes: trpA (FLP23_08830, A0A5C1Y885), trpB (FLP23_08835, A0A5C1YB25)
  (1S,2R)-1-C-(indol-3-yl)glycerol 3-phosphate + L-serine = D-glyceraldehyde 3-phosphate + L-tryptophan + H2O [RHEA:10532]
